# Selenocompound metabolism - Aureimonas sp. SA4125
KEGG pathway auz00450
Organism: Aureimonas sp. SA4125 (Prokaryotes > Bacteria > Alphaproteobacteria > Aureimonas)
Genes are placed on KEGG's reference pathway by orthology. The organism may not use every step.
Class: Metabolism > Metabolism of other amino acids

Reactions
* L-Selenocysteine => L-Alanine + Hydrogen selenide. L-Selenocysteine + Reduced acceptor <=> Hydrogen selenide + L-Alanine + Acceptor (R03599, EC 4.4.1.16). Catalysed by cysteine desulfurase / selenocysteine lyase: Sa4125_20640.
* Selenate => Adenylyl selenate. ATP + Selenate <=> Diphosphate + Adenylyl selenate (R04929, EC 2.7.7.4). Catalysed by bifunctional enzyme CysN/CysC: Sa4125_04980, Sa4125_14520; sulfate adenylyltransferase subunit 1: Sa4125_42830; sulfate adenylyltransferase subunit 2: cysD_1 (Sa4125_04970), cysD_2 (Sa4125_14530), cysD_3 (Sa4125_42820).
* L-Selenocystathionine => Selenohomocysteine. L-Selenocystathionine + H2O <=> Selenohomocysteine + Ammonia + Pyruvate (R04941, EC 4.4.1.13). Catalysed by cysteine-S-conjugate beta-lyase: metC (Sa4125_24790).
* Selenohomocysteine => L-Selenomethionine. Selenohomocysteine + 5-Methyltetrahydropteroyltri-L-glutamate <=> L-Selenomethionine + Tetrahydropteroyltri-L-glutamate (R09365, EC 2.1.1.13). Catalysed by 5-methyltetrahydrofolate--homocysteine methyltransferase: Sa4125_32160.
* L-Selenomethionine => Selenomethionyl-tRNA(Met). ATP + L-Selenomethionine + tRNA(Met) <=> AMP + Diphosphate + Selenomethionyl-tRNA(Met) (R04773, EC 6.1.1.10). Catalysed by methionyl-tRNA synthetase: metS (Sa4125_21670).
* Selenite => Hydrogen selenide. Hydrogen selenide + 3 NADP+ + 3 H2O <=> Selenite + 3 NADPH + 5 H+ (R03596, EC 1.8.1.9). Catalysed by thioredoxin reductase (NADPH): Sa4125_33190.
* Methylselenic acid => Methaneselenol. 2 NADPH + 2 H+ + Methylselenic acid <=> 2 NADP+ + 2 H2O + Methaneselenol (R09372, EC 1.8.1.9). Catalysed by thioredoxin reductase (NADPH): Sa4125_33190.
